Peptidyl-diphthamide biosynthesis in Circaetus pectoralis

Class: Protein modification. Proteins placed by automatic annotation (unreviewed entries).

Member: diphthine--ammonia ligase (EC 6.3.1.14). Genes: Dph6 (CIRPEC_R06604, A0A7L3ZPW1)
  diphthine-[translation elongation factor 2] + NH4(+) + ATP = diphthamide-[translation elongation factor 2] + AMP + diphosphate + H(+) [RHEA:19753]
Member: 2-(3-amino-3-carboxypropyl)histidine synthase (EC 2.5.1.108). Genes: Dph1 (CIRPEC_R03697, A0A7L4A5Z2)
  L-histidyl-[translation elongation factor 2] + S-adenosyl-L-methionine = 2-[(3S)-amino-3-carboxypropyl]-L-histidyl-[translation elongation factor 2] + S-methyl-5'-thioadenosine + H(+) [RHEA:36783]
Member: diphthine methyl ester synthase (EC 2.1.1.314). Genes: Dph5 (CIRPEC_R01528, A0A7L4AEX3)
  2-[(3S)-amino-3-carboxypropyl]-L-histidyl-[translation elongation factor 2] + 4 S-adenosyl-L-methionine = diphthine methyl ester-[translation elongation factor 2] + 4 S-adenosyl-L-homocysteine + 3 H(+) [RHEA:42652]
Other members. Genes: Dph2 (CIRPEC_R01224, A0A7L4A4R5)
